Organism: Oriolus oriolus. Proteins placed by automatic annotation (unreviewed entries).

Sub-pathway: IMP from hypoxanthine
Step 1 of 1: hypoxanthine phosphoribosyltransferase (EC 2.4.2.8). Genes: Prtfdc1 (ORIORI_R02459, A0A7L1PWG2)
  IMP + diphosphate = hypoxanthine + 5-phospho-alpha-D-ribose 1-diphosphate [RHEA:17973]
Step 1 of 1: hypoxanthine phosphoribosyltransferase (EC 2.4.2.8). Genes: Hprt1 (ORIORI_R12115, A0A7L1PT18)
  IMP + diphosphate = hypoxanthine + 5-phospho-alpha-D-ribose 1-diphosphate [RHEA:17973]
  GMP + diphosphate = guanine + 5-phospho-alpha-D-ribose 1-diphosphate [RHEA:25424]

Not placed at a step:
Other members. Genes: Ampd2_0 (ORIORI_R07069, A0A7L1P6F8), Ampd3 (ORIORI_R11304, A0A7L1PHX4), Ampd1 (ORIORI_R13703, A0A7L1Q0B0)

Pathway: IMP biosynthesis via salvage pathway (purine metabolism) in Oriolus oriolus.
